A KEGG organism pathway
Organism: Simonsiella muelleri (Prokaryotes > Bacteria > Betaproteobacteria > Simonsiella)
The steps and any description are KEGG's general ones. This genome's genes are matched to them by orthology.

Reaction sequence 1:
(1) L-Aspartate => 4-Phospho-L-aspartate. ATP + L-Aspartate <=> ADP + 4-Phospho-L-aspartate (R00480, EC 2.7.2.4). Catalysed by aspartate kinase: BWP33_08655.
(2) 4-Phospho-L-aspartate => L-Aspartate 4-semialdehyde. L-Aspartate 4-semialdehyde + Orthophosphate + NADP+ <=> 4-Phospho-L-aspartate + NADPH + H+ (R02291, EC 1.2.1.11). Catalysed by aspartate-semialdehyde dehydrogenase: BWP33_02890.
(3) L-Aspartate 4-semialdehyde => (2S,4S)-4-Hydroxy-2,3,4,5-tetrahydrodipicolinate. L-Aspartate 4-semialdehyde + Pyruvate <=> (2S,4S)-4-Hydroxy-2,3,4,5-tetrahydrodipicolinate + H2O (R10147, EC 4.3.3.7). Catalysed by 4-hydroxy-tetrahydrodipicolinate synthase: BWP33_07910.
(4) (2S,4S)-4-Hydroxy-2,3,4,5-tetrahydrodipicolinate => 2,3,4,5-Tetrahydrodipicolinate. 2,3,4,5-Tetrahydrodipicolinate + NAD+ + H2O <=> (2S,4S)-4-Hydroxy-2,3,4,5-tetrahydrodipicolinate + NADH + H+ (R04198, EC 1.17.1.8). Catalysed by 4-hydroxy-tetrahydrodipicolinate reductase: BWP33_02815. Alternatively: 2,3,4,5-Tetrahydrodipicolinate + NADP+ + H2O <=> (2S,4S)-4-Hydroxy-2,3,4,5-tetrahydrodipicolinate + NADPH + H+ (R04199, EC 1.17.1.8). Catalysed by 4-hydroxy-tetrahydrodipicolinate reductase: BWP33_02815.
(5) 2,3,4,5-Tetrahydrodipicolinate => N-Succinyl-2-L-amino-6-oxoheptanedioate. Succinyl-CoA + 2,3,4,5-Tetrahydrodipicolinate + H2O <=> CoA + N-Succinyl-2-L-amino-6-oxoheptanedioate (R04365, EC 2.3.1.117). Catalysed by 2,3,4,5-tetrahydropyridine-2,6-dicarboxylate N-succinyltransferase: BWP33_03255.
(6) N-Succinyl-2-L-amino-6-oxoheptanedioate <=> N-Succinyl-LL-2,6-diaminoheptanedioate. N-Succinyl-LL-2,6-diaminoheptanedioate + 2-Oxoglutarate <=> N-Succinyl-2-L-amino-6-oxoheptanedioate + L-Glutamate (R04475, EC 2.6.1.17). Catalysed by N-succinyldiaminopimelate aminotransferase: BWP33_10300.
(7) N-Succinyl-LL-2,6-diaminoheptanedioate => LL-2,6-Diaminoheptanedioate. N-Succinyl-LL-2,6-diaminoheptanedioate + H2O <=> Succinate + LL-2,6-Diaminoheptanedioate (R02734, EC 3.5.1.18). Catalysed by succinyl-diaminopimelate desuccinylase: BWP33_10215.
(8) LL-2,6-Diaminoheptanedioate <=> meso-2,6-Diaminoheptanedioate (R02735, EC 5.1.1.7). Catalysed by diaminopimelate epimerase: BWP33_10585.
(9) meso-2,6-Diaminoheptanedioate => L-Lysine. meso-2,6-Diaminoheptanedioate <=> L-Lysine + CO2 (R00451, EC 4.1.1.20). Catalysed by diaminopimelate decarboxylase: BWP33_05505.

Further reactions:
meso-2,6-Diaminoheptanedioate => UDP-N-acetylmuramoyl-L-alanyl-gamma-D-glutamyl-meso-2,6-diaminopimelate. ATP + UDP-N-acetylmuramoyl-L-alanyl-D-glutamate + meso-2,6-Diaminoheptanedioate <=> ADP + Orthophosphate + UDP-N-acetylmuramoyl-L-alanyl-gamma-D-glutamyl-meso-2,6-diaminopimelate (R02788, EC 6.3.2.13). Catalysed by UDP-N-acetylmuramoyl-L-alanyl-D-glutamate--2,6-diaminopimelate ligase: BWP33_05770.
UDP-N-acetylmuramoyl-L-alanyl-gamma-D-glutamyl-meso-2,6-diaminopimelate => UDP-N-acetylmuramoyl-L-alanyl-D-glutamyl-6-carboxy-L-lysyl-D-alanyl-D-alanine. ATP + UDP-N-acetylmuramoyl-L-alanyl-gamma-D-glutamyl-meso-2,6-diaminopimelate + D-Alanyl-D-alanine <=> ADP + Orthophosphate + UDP-N-acetylmuramoyl-L-alanyl-D-glutamyl-6-carboxy-L-lysyl-D-alanyl-D-alanine (R04617, EC 6.3.2.10). Catalysed by UDP-N-acetylmuramoyl-tripeptide--D-alanyl-D-alanine ligase: BWP33_05750.
L-Homoserine <=> L-Aspartate 4-semialdehyde. L-Homoserine + NAD+ <=> L-Aspartate 4-semialdehyde + NADH + H+ (R01773, EC 1.1.1.3). Catalysed by homoserine dehydrogenase: BWP33_02270.
L-Homoserine <=> L-Aspartate 4-semialdehyde. L-Homoserine + NADP+ <=> L-Aspartate 4-semialdehyde + NADPH + H+ (R01775, EC 1.1.1.3). Catalysed by homoserine dehydrogenase: BWP33_02270.

This pathway is Lysine biosynthesis - Simonsiella muelleri.
KEGG pathway smur00300
Class: Metabolism > Amino acid metabolism

Modules complete in this genome:
Lysine biosynthesis, succinyl-DAP pathway, aspartate => lysine (M00016)
